Guanine degradation in Limoniibacter endophyticus

Class: Purine metabolism. Proteins placed by automatic annotation (unreviewed entries).

Sub-pathway: xanthine from guanine
Step 1 of 1: guanine deaminase (EC 3.5.4.3). Genes: GCM10010136_05490 (A0A8J3DG63)
  guanine + H2O + H(+) = xanthine + NH4(+) [RHEA:14665]
